Organism: Pusillibacter faecalis. Proteins placed by automatic annotation (unreviewed entries).

Sub-pathway: (S)-tetrahydrodipicolinate from L-aspartate
Step 1 of 4: aspartate kinase (EC 2.7.2.4). Genes: MM59RIKEN_24330 (A0A810QAX1)
  L-aspartate + ATP = 4-phospho-L-aspartate + ADP [RHEA:23776]
Step 3 of 4: 4-hydroxy-tetrahydrodipicolinate synthase (EC 4.3.3.7). Genes: dapA4 (MM59RIKEN_13150, A0A810QDP9), dapA_1 (MM59RIKEN_24060, A0A810QFV3), dapA_2 (MM59RIKEN_24160, A0A810QFW5), dapA_3 (MM59RIKEN_27420, A0A810QML2), dapA_4 (MM59RIKEN_31640, A0A830U8G8)
  L-aspartate 4-semialdehyde + pyruvate = (2S,4S)-4-hydroxy-2,3,4,5-tetrahydrodipicolinate + H2O + H(+) [RHEA:34171]
Step 4 of 4: 4-hydroxy-tetrahydrodipicolinate reductase (EC 1.17.1.8). Genes: dapB (MM59RIKEN_27430, A0A810QBR5)
  (S)-2,3,4,5-tetrahydrodipicolinate + NAD(+) + H2O = (2S,4S)-4-hydroxy-2,3,4,5-tetrahydrodipicolinate + NADH + H(+) [RHEA:35323]
  (S)-2,3,4,5-tetrahydrodipicolinate + NADP(+) + H2O = (2S,4S)-4-hydroxy-2,3,4,5-tetrahydrodipicolinate + NADPH + H(+) [RHEA:35331]

Sub-pathway: LL-2,6-diaminopimelate from (S)-tetrahydrodipicolinate (acetylase route)
Step 1 of 3: tetrahydrodipicolinate N-acetyltransferase (EC 2.3.1.89). Genes: dapD (MM59RIKEN_27440, A0A810QFT8)
  (S)-2,3,4,5-tetrahydrodipicolinate + acetyl-CoA + H2O = L-2-acetamido-6-oxoheptanedioate + CoA [RHEA:13085]

Sub-pathway: LL-2,6-diaminopimelate from (S)-tetrahydrodipicolinate (succinylase route)
Step 3 of 3: succinyl-diaminopimelate desuccinylase (EC 3.5.1.18). Genes: MM59RIKEN_26490 (A0A810QAN7)
  N-succinyl-(2S,6S)-2,6-diaminopimelate + H2O = (2S,6S)-2,6-diaminopimelate + succinate [RHEA:22608]

Sub-pathway: DL-2,6-diaminopimelate from LL-2,6-diaminopimelate
Step 1 of 1: diaminopimelate epimerase (EC 5.1.1.7). Genes: carB1 (MM59RIKEN_13810, A0A810QD11), dapF (MM59RIKEN_28960, A0A810QHH0)
  (2S,6S)-2,6-diaminopimelate = meso-2,6-diaminopimelate [RHEA:15393]

Pathway: L-lysine biosynthesis via DAP pathway (amino-acid biosynthesis) in Pusillibacter faecalis.
